Protein homeostasis > protein quality control > ER Quality Control (ERQC) machinery > BiP chaperone system
Asparagus officinalis, MapMan bin assignment (PLAZA 5.0)

Identifier: 19.1.1.2
Parent bin: Protein homeostasis > protein quality control > ER Quality Control (ERQC) machinery
Child terms with annotated genes: Protein homeostasis > protein quality control > ER Quality Control (ERQC) machinery > BiP chaperone system > ERdj3B-BiP-SDF2 chaperone complex (7); Protein homeostasis > protein quality control > ER Quality Control (ERQC) machinery > BiP chaperone system > co-chaperone (ERdj3a) (1); Protein homeostasis > protein quality control > ER Quality Control (ERQC) machinery > BiP chaperone system > co-chaperone (P58/ERdj6) (1); Protein homeostasis > protein quality control > ER Quality Control (ERQC) machinery > BiP chaperone system > co-chaperone (ERdj7) (1); Protein homeostasis > protein quality control > ER Quality Control (ERQC) machinery > BiP chaperone system > nucleotide exchange factor (Grp170) (2); Protein homeostasis > protein quality control > ER Quality Control (ERQC) machinery > BiP chaperone system > nucleotide exchange factor (Sil1) (1)

Protein homeostasis > protein quality control > ER Quality Control (ERQC) machinery > BiP chaperone system > ERdj3B-BiP-SDF2 chaperone complex (7):
- evm.TU.AsparagusV1_01.2196.V1.1
- evm.TU.AsparagusV1_01.82.V1.1
- evm.TU.AsparagusV1_02.2177.V1.1
- evm.TU.AsparagusV1_06.790.V1.1
- evm.TU.AsparagusV1_08.1847.V1.1
- evm.TU.AsparagusV1_08.2576.V1.1
- evm.TU.AsparagusV1_08.3195.V1.1

Protein homeostasis > protein quality control > ER Quality Control (ERQC) machinery > BiP chaperone system > co-chaperone (ERdj3a) (1):
- evm.TU.AsparagusV1_05.486.V1.1

Protein homeostasis > protein quality control > ER Quality Control (ERQC) machinery > BiP chaperone system > co-chaperone (P58/ERdj6) (1):
evm.TU.AsparagusV1_07.449.V1.1

Protein homeostasis > protein quality control > ER Quality Control (ERQC) machinery > BiP chaperone system > co-chaperone (ERdj7) (1):
evm.TU.AsparagusV1_02.1336.V1.1

Protein homeostasis > protein quality control > ER Quality Control (ERQC) machinery > BiP chaperone system > nucleotide exchange factor (Grp170) (2):
- evm.TU.AsparagusV1_06.653.V1.1
- evm.TU.AsparagusV1_06.654.V1.1

Protein homeostasis > protein quality control > ER Quality Control (ERQC) machinery > BiP chaperone system > nucleotide exchange factor (Sil1) (1):
- evm.TU.AsparagusV1_04.1622.V1.1
